MapMan bin: Cell cycle organisation > DNA replication > telomere replication > telomerase ribonucleoprotein complex
Species: Amborella trichopoda
Database: MapMan bin assignment (PLAZA 5.0)
Identifier: 13.2.5.1
Parent bin: Cell cycle organisation > DNA replication > telomere replication
Child terms with annotated genes: Cell cycle organisation > DNA replication > telomere replication > telomerase ribonucleoprotein complex > reverse transcriptase protein component TERT (1); Cell cycle organisation > DNA replication > telomere replication > telomerase ribonucleoprotein complex > associated component POT (2); Cell cycle organisation > DNA replication > telomere replication > telomerase ribonucleoprotein complex > associated TERT:POT-interacting component ARM (1)

Cell cycle organisation > DNA replication > telomere replication > telomerase ribonucleoprotein complex > reverse transcriptase protein component TERT (1):
ATR0681G222

Cell cycle organisation > DNA replication > telomere replication > telomerase ribonucleoprotein complex > associated component POT (2):
- ATR1149G147
- ATR0594G087

Cell cycle organisation > DNA replication > telomere replication > telomerase ribonucleoprotein complex > associated TERT:POT-interacting component ARM (1):
- ATR0097G005
